Cell cycle organisation > cell cycle control > cyclin-dependent regulation > cyclin-dependent protein kinase inhibitor activities
Davidia involucrata, MapMan bin assignment (PLAZA 5.0)

Identifier: 13.1.1.3
Parent bin: Cell cycle organisation > cell cycle control > cyclin-dependent regulation
Child terms with annotated genes: Cell cycle organisation > cell cycle control > cyclin-dependent regulation > cyclin-dependent protein kinase inhibitor activities > inhibitor (KRP/ICK) (9); Cell cycle organisation > cell cycle control > cyclin-dependent regulation > cyclin-dependent protein kinase inhibitor activities > inhibitor (SIM) (8)

Cell cycle organisation > cell cycle control > cyclin-dependent regulation > cyclin-dependent protein kinase inhibitor activities > inhibitor (KRP/ICK) (9):
- Dinv19206
- Dinv29587
- Dinv39865
- Dinv04651
- Dinv29977
- Dinv23609
- Dinv32957
- Dinv38246
- Dinv42142

Cell cycle organisation > cell cycle control > cyclin-dependent regulation > cyclin-dependent protein kinase inhibitor activities > inhibitor (SIM) (8):
- Dinv16928
- Dinv12413
- Dinv42940
- Dinv37179
- Dinv22175
- Dinv43160
- Dinv18068
- Dinv16991
